AMP biosynthesis via salvage pathway in Agrococcus jejuensis

Class: Purine metabolism. Proteins placed by automatic annotation (unreviewed entries).

Sub-pathway: AMP from ADP
Step 1 of 1: adenylate kinase (EC 2.7.4.3). Genes: adk (SAMN04489720_0998, A0A1G8BMQ6)
  AMP + ATP = 2 ADP [RHEA:12973]

Sub-pathway: AMP from adenine
Step 1 of 1: adenine phosphoribosyltransferase (EC 2.4.2.7). Genes: apt (SAMN04489720_2002, A0A1G8EE91)
  AMP + diphosphate = 5-phospho-alpha-D-ribose 1-diphosphate + adenine [RHEA:16609]
